Peptidoglycan biosynthesis in Rhodopirellula islandica

Class: Cell wall biogenesis. Proteins placed by automatic annotation (unreviewed entries).

Member: UDP-N-acetylmuramate dehydrogenase (EC 1.3.1.98). Genes: murB (RISK_005142, A0A0J1B8R0)
  UDP-N-acetyl-alpha-D-muramate + NADP(+) = UDP-N-acetyl-3-O-(1-carboxyvinyl)-alpha-D-glucosamine + NADPH + H(+) [RHEA:12248]
Other members. Genes: RISK_006764 (A0A0J1B2P4)
